# OB06G10790 targets

Organism: Oryza brachyantha
Source: PlantRegMap
Method: promoter motif matches that lie in conserved elements or pass the FunTFBS conservation filter

Targets with a functional binding site (FunTFBS) (24):
EPlOBRG00000000704, EPlOBRG00000001436, EPlOBRG00000001631, OB01G10150, OB01G10160, OB01G19530, OB01G50620, OB02G12460, OB02G19660, OB02G26630, OB03G24360, OB03G26870, OB04G11020, OB04G16060, OB04G21820, OB04G30500, OB05G27890, OB05G31510, OB06G12290, OB07G17570, OB07G25600, OB08G20190, OB09G18460, OB10G13890

Targets with a motif in a conserved element (47):
EPlOBRG00000000070, EPlOBRG00000001704, EPlOBRG00000001875, EPlOBRG00000002105, EPlOBRG00000002118, OB01G15300, OB01G38700, OB01G39460, OB01G39870, OB01G42410, OB01G50760, OB01G55180, OB02G14600, OB02G30910, OB02G34780, OB02G40160, OB03G10890, OB03G22440, OB03G26320, OB03G27910, OB03G33610, OB03G33690, OB04G31130, OB05G18000, OB05G22800,
OB05G29730, OB05G34600, OB06G25810, OB06G33770, OB06G33790, OB06G33900, OB06G35130, OB07G13740, OB07G22450, OB07G25700, OB07G30490, OB08G11080, OB08G22340, OB08G22650, OB08G23020, OB09G15260, OB09G21070, OB09G21080, OB09G25810, OB11G14070, OB12G15640, OB12G23540
